Phytohormone action > cytokinin > perception and signal transduction > signalling pathway activator (CKI1)
Carpinus fangiana, MapMan bin assignment (PLAZA 5.0)

Identifier: 11.4.2.3
Parent bin: Phytohormone action > cytokinin > perception and signal transduction

Genes assigned to this bin (1):
- Cfa005806
